CTP biosynthesis via de novo pathway in Acinetobacter calcoaceticus

Class: Pyrimidine metabolism. Proteins placed by automatic annotation (unreviewed entries).

Sub-pathway: UDP from UMP (UMPK route)
Step 1 of 1: UMP kinase (EC 2.7.4.22). Genes: pyrH (EC844_10529, A0A4R1XWA4)
  UMP + ATP = UDP + ADP [RHEA:24400]

Sub-pathway: CTP from UDP
Step 2 of 2: CTP synthase (glutamine hydrolyzing) (EC 6.3.4.2). Genes: pyrG (EC844_11777, A0A4R1XLU4)
  UTP + L-glutamine + ATP + H2O = CTP + L-glutamate + ADP + phosphate + 2 H(+) [RHEA:26426]
  L-glutamine + H2O = L-glutamate + NH4(+) [RHEA:15889]
  UTP + NH4(+) + ATP = CTP + ADP + phosphate + 2 H(+) [RHEA:16597]
